# One carbon pool by folate - Hathewaya histolytica
KEGG pathway hhw00670
Organism: Hathewaya histolytica (Prokaryotes > Bacteria > Clostridia > Hathewaya)
Derived from the reference map by orthology, which does not show that the pathway is active here.
Only part of this genome's gene assignments is listed here.
Class: Metabolism > Metabolism of cofactors and vitamins

## C1-unit interconversion, prokaryotes (module M00140, complete in this genome)
1. Tetrahydrofolate <=> 5,10-Methylenetetrahydrofolate. 5,10-Methylenetetrahydrofolate + Glycine + H2O <=> Tetrahydrofolate + L-Serine (R00945, EC 2.1.2.1). Catalysed by glycine hydroxymethyltransferase: glyA (NCTC503_02562).
2. 5,10-Methylenetetrahydrofolate <=> 5,10-Methenyltetrahydrofolate. 5,10-Methylenetetrahydrofolate + NADP+ <=> 5,10-Methenyltetrahydrofolate + NADPH (R01220, EC 1.5.1.5). Catalysed by methylenetetrahydrofolate dehydrogenase (NADP+) / methenyltetrahydrofolate cyclohydrolase: folD (NCTC503_01196).
3. 5,10-Methenyltetrahydrofolate <=> 10-Formyltetrahydrofolate. 5,10-Methenyltetrahydrofolate + H2O <=> 10-Formyltetrahydrofolate + H+ (R01655, EC 3.5.4.9). Catalysed by methylenetetrahydrofolate dehydrogenase (NADP+) / methenyltetrahydrofolate cyclohydrolase: folD; methenyltetrahydrofolate cyclohydrolase: fchA (NCTC503_01987).
4. 10-Formyltetrahydrofolate <=> Tetrahydrofolate. Tetrahydrofolate + Formate + ATP <=> ADP + Orthophosphate + 10-Formyltetrahydrofolate (R00943, EC 6.3.4.3). Catalysed by formate--tetrahydrofolate ligase: fhs (NCTC503_02496).

## Further reactions
* L-Methionine => S-Adenosyl-L-methionine. Orthophosphate + Diphosphate + S-Adenosyl-L-methionine <=> ATP + L-Methionine + H2O (R00177, EC 2.5.1.6). Catalysed by S-adenosylmethionine synthetase: metK (NCTC503_02244).
* Tetrahydrofolate <=> 5,10-Methylenetetrahydrofolate. [Protein]-S8-aminomethyldihydrolipoyllysine + Tetrahydrofolate <=> Dihydrolipoylprotein + 5,10-Methylenetetrahydrofolate + Ammonia (R04125, EC 2.1.2.10). Catalysed by glycine cleavage system T protein (aminomethyltransferase): gcvT (NCTC503_02566).
* 5,10-Methylenetetrahydrofolate <=> Dihydrofolate. dUMP + 5,10-Methylenetetrahydrofolate <=> Dihydrofolate + dTMP (R02101, EC 2.1.1.45). Catalysed by thymidylate synthase: thyA1 (NCTC503_00342).
* Dihydrofolate <=> Tetrahydrofolate. Tetrahydrofolate + NAD+ <=> Dihydrofolate + NADH + H+ (R00936, EC 1.5.1.3). Catalysed by dihydrofolate reductase: dfrA (NCTC503_00341).
* Dihydrofolate <=> Tetrahydrofolate. Tetrahydrofolate + NADP+ <=> Dihydrofolate + NADPH + H+ (R00939, EC 1.5.1.3). Catalysed by dihydrofolate reductase: dfrA.
* 5,10-Methenyltetrahydrofolate => Folinic acid. Folinic acid <=> 5,10-Methenyltetrahydrofolate + H2O (R02300, EC 2.1.2.10). Catalysed by glycine cleavage system T protein (aminomethyltransferase): gcvT.
* Folinic acid => 5,10-Methenyltetrahydrofolate. ATP + Folinic acid + H+ <=> ADP + Orthophosphate + 5,10-Methenyltetrahydrofolate (R02301, EC 6.3.3.2). Catalysed by 5-formyltetrahydrofolate cyclo-ligase: yqgN (NCTC503_00821).
* 5,10-Methenyltetrahydrofolate => Tetrahydrofolate. 5'-Phosphoribosylglycinamide + 5,10-Methenyltetrahydrofolate + H2O <=> 5'-Phosphoribosyl-N-formylglycinamide + Tetrahydrofolate (R04326, EC 2.1.2.2). Catalysed by phosphoribosylglycinamide formyltransferase 1: purN (NCTC503_01900).
* 10-Formyltetrahydrofolate <=> Tetrahydrofolate. 10-Formyltetrahydrofolate + 5'-Phosphoribosylglycinamide <=> Tetrahydrofolate + 5'-Phosphoribosyl-N-formylglycinamide (R04325, EC 2.1.2.2). Catalysed by phosphoribosylglycinamide formyltransferase 1: purN.
* 10-Formyltetrahydrofolate <=> Tetrahydrofolate. 10-Formyltetrahydrofolate + 1-(5'-Phosphoribosyl)-5-amino-4-imidazolecarboxamide <=> Tetrahydrofolate + 1-(5'-Phosphoribosyl)-5-formamido-4-imidazolecarboxamide (R04560, EC 2.1.2.3). Catalysed by phosphoribosylaminoimidazolecarboxamide formyltransferase / IMP cyclohydrolase: purH (NCTC503_01899).
* Folate => Tetrahydrofolate. Tetrahydrofolate + 2 NAD+ <=> Folate + 2 NADH + 2 H+ (R00937, EC 1.5.1.3). Catalysed by dihydrofolate reductase: dfrA.
* Folate => Tetrahydrofolate. Tetrahydrofolate + 2 NADP+ <=> Folate + 2 NADPH + 2 H+ (R00940, EC 1.5.1.3). Catalysed by dihydrofolate reductase: dfrA.
* Folate <=> Dihydrofolate. Dihydrofolate + NAD+ <=> Folate + NADH + H+ (R02235, EC 1.5.1.3). Catalysed by dihydrofolate reductase: dfrA.
* Folate <=> Dihydrofolate. Dihydrofolate + NADP+ <=> Folate + NADPH + H+ (R02236, EC 1.5.1.3). Catalysed by dihydrofolate reductase: dfrA.

## Other genes on the map
* gcvPA (NCTC503_02564): glycine cleavage system P protein (glycine dehydrogenase) subunit 1 [K00282; EC 1.4.4.2]
* gcvPB (NCTC503_02563): glycine cleavage system P protein (glycine dehydrogenase) subunit 2 [K00283; EC 1.4.4.2]
* lpdA (NCTC503_00419): dihydrolipoyl dehydrogenase [K00382; EC 1.8.1.4]
* gcvH1 (NCTC503_02565): glycine cleavage system H protein [K02437]

## Modules complete in this genome
* C1-unit interconversion, prokaryotes (M00140)
* Glycine cleavage system (M00621)
